A KEGG organism pathway
Organism: Streptomyces caniscabiei (Prokaryotes > Bacteria > Actinomycetota > Streptomyces)
Projected from a reference pathway through KEGG orthologs, so not all of it need apply to this organism.

## Reaction sequence 1 (genes listed for only part of it)
(1) Sulfur-carrier protein => Adenylyl-[sulfur-carrier protein]. Reaction R07459. No gene is listed for this step.
(2) Adenylyl-[sulfur-carrier protein] => Thiocarboxy-[sulfur-carrier protein]. Reaction R07461. No gene is listed for this step.
(3) New starting compound: Glycine => Iminoglycine. Glycine + Oxygen <=> Iminoglycine + Hydrogen peroxide (R07463, EC 1.4.3.19). Catalysed by glycine oxidase: thiO (IHE65_33250).
(4) 1-Deoxy-D-xylulose 5-phosphate + Iminoglycine + Thiocarboxy-[sulfur-carrier protein] => 2-[(2R,5Z)-2-Carboxy-4-methylthiazol-5(2H)-ylidene]ethyl phosphate. 1-Deoxy-D-xylulose 5-phosphate + Iminoglycine + Thiocarboxy-[sulfur-carrier protein] <=> 2-[(2R,5Z)-2-Carboxy-4-methylthiazol-5(2H)-ylidene]ethyl phosphate + Sulfur-carrier protein + 2 H2O (R10247, EC 2.8.1.10). Catalysed by thiazole synthase: IHE65_33240.
(5) 2-[(2R,5Z)-2-Carboxy-4-methylthiazol-5(2H)-ylidene]ethyl phosphate => 2-(2-Carboxy-4-methylthiazol-5-yl)ethyl phosphate. Reaction R09977. No gene is listed for this step.
(6) New starting compound: Aminoimidazole ribotide => 4-Amino-2-methyl-5-(phosphooxymethyl)pyrimidine. Aminoimidazole ribotide + S-Adenosyl-L-methionine <=> 4-Amino-2-methyl-5-(phosphooxymethyl)pyrimidine + 5'-Deoxyadenosine + L-Methionine + Formate + CO (R03472, EC 4.1.99.17). Catalysed by phosphomethylpyrimidine synthase: thiC (IHE65_22835).
(7) 4-Amino-2-methyl-5-(phosphooxymethyl)pyrimidine => 4-Amino-5-hydroxymethyl-2-methylpyrimidine diphosphate. ATP + 4-Amino-2-methyl-5-(phosphooxymethyl)pyrimidine <=> ADP + 4-Amino-5-hydroxymethyl-2-methylpyrimidine diphosphate (R04509, EC 2.7.4.7). Catalysed by hydroxymethylpyrimidine/phosphomethylpyrimidine kinase: thiD (IHE65_12395).
(8) 4-Amino-5-hydroxymethyl-2-methylpyrimidine diphosphate + 2-(2-Carboxy-4-methylthiazol-5-yl)ethyl phosphate => Thiamin monophosphate. 4-Amino-5-hydroxymethyl-2-methylpyrimidine diphosphate + 2-(2-Carboxy-4-methylthiazol-5-yl)ethyl phosphate <=> Thiamin monophosphate + Diphosphate + CO2 (R10712, EC 2.5.1.3). Catalysed by thiamine-phosphate pyrophosphorylase: thiE (IHE65_33270).
(9) Thiamin monophosphate => Thiamin diphosphate. ATP + Thiamin monophosphate <=> ADP + Thiamin diphosphate (R00617, EC 2.7.4.16). Catalysed by thiamine-monophosphate kinase: IHE65_12400.

## Reaction sequence 2 (genes listed for only part of it)
(1) 5-(2-Hydroxyethyl)-4-methylthiazole => 4-Methyl-5-(2-phosphooxyethyl)thiazole. Reaction R04448. No gene is listed for this step.
(2) New starting compound: 4-Amino-5-hydroxymethyl-2-methylpyrimidine => 4-Amino-2-methyl-5-(phosphooxymethyl)pyrimidine. ATP + 4-Amino-5-hydroxymethyl-2-methylpyrimidine <=> ADP + 4-Amino-2-methyl-5-(phosphooxymethyl)pyrimidine (R03471, EC 2.7.1.49). Catalysed by hydroxymethylpyrimidine/phosphomethylpyrimidine kinase: thiD.
(3) 4-Amino-2-methyl-5-(phosphooxymethyl)pyrimidine => 4-Amino-5-hydroxymethyl-2-methylpyrimidine diphosphate. Reaction R04509 (thiD), as in step 7 of reaction sequence 1.
(4) 4-Amino-5-hydroxymethyl-2-methylpyrimidine diphosphate + 4-Methyl-5-(2-phosphooxyethyl)thiazole => Thiamin monophosphate. 4-Amino-5-hydroxymethyl-2-methylpyrimidine diphosphate + 4-Methyl-5-(2-phosphooxyethyl)thiazole <=> Diphosphate + Thiamin monophosphate (R03223, EC 2.5.1.3). Catalysed by thiamine-phosphate pyrophosphorylase: thiE.

## Further reactions
- Thiamin monophosphate => Thiamine. Thiamin monophosphate + H2O <=> Thiamine + Orthophosphate (R02135, EC 3.1.3.100). Catalysed by ribosome biogenesis GTPase / thiamine phosphate phosphatase: rsgA (IHE65_14275), rsgA (IHE65_09410).
- Thiamin diphosphate => Thiamin monophosphate. Thiamin diphosphate + H2O <=> Thiamin monophosphate + Orthophosphate (R00615, EC 3.6.1.-). Catalysed by ribosome biogenesis GTPase / thiamine phosphate phosphatase: rsgA.
- Thiamin diphosphate => Thiamin triphosphate. Thiamin diphosphate + ADP <=> Thiamin triphosphate + AMP (R11319, EC 2.7.4.3). Catalysed by adenylate kinase: IHE65_17390, IHE65_04615.
- D-Glyceraldehyde 3-phosphate + Pyruvate => 1-Deoxy-D-xylulose 5-phosphate. Pyruvate + D-Glyceraldehyde 3-phosphate <=> 1-Deoxy-D-xylulose 5-phosphate + CO2 (R05636, EC 2.2.1.7). Catalysed by 1-deoxy-D-xylulose-5-phosphate synthase: dxs (IHE65_10380), dxs (IHE65_05680).
- [Enzyme]-cysteine + L-Cysteine => [Enzyme]-S-sulfanylcysteine. [Enzyme]-cysteine + L-Cysteine <=> [Enzyme]-S-sulfanylcysteine + L-Alanine (R07460, EC 2.8.1.7). Catalysed by cysteine desulfurase: IHE65_12810, IHE65_15680, IHE65_32990.

This pathway is Thiamine metabolism - Streptomyces caniscabiei.
KEGG pathway scae00730
Class: Metabolism > Metabolism of cofactors and vitamins
